# Cell wall organisation > hemicellulose > xylan > modification and degradation > endo-beta-1,4-xylanase

Organism: Digitaria exilis
Source: MapMan bin assignment (PLAZA 5.0)

Genes assigned to this bin (9):
- Dexi5B01G0008200
- Dexi5A01G0007670
- Dexi5A01G0007640
- Dexi9A01G0013680
- Dexi2B01G0010890
- Dexi3A01G0026990
- Dexi5B01G0008170
- Dexi9B01G0014950
- Dexi3B01G0027790

Identifier: 21.2.2.2.4
Parent bin: Cell wall organisation > hemicellulose > xylan > modification and degradation
